Organism: Absidia repens. Proteins placed by automatic annotation (unreviewed entries).

Sub-pathway: UDP-alpha-D-xylose from UDP-alpha-D-glucuronate
Step 1 of 1: UDP-glucuronate decarboxylase (EC 4.1.1.35). Genes: BCR42DRAFT_423355 (A0A1X2I5N7), BCR42DRAFT_368627 (A0A1X2IUZ1)
  UDP-alpha-D-glucuronate + H(+) = UDP-alpha-D-xylose + CO2 [RHEA:23916]

Pathway: UDP-alpha-D-xylose biosynthesis (nucleotide-sugar biosynthesis) in Absidia repens.
